MapMan bin: Cell wall organisation > pectin > xylogalacturonan > biosynthesis > xylogalacturonan xylosyltransferase
Species: Tripterygium wilfordii
Database: MapMan bin assignment (PLAZA 5.0)
Identifier: 21.3.4.1.1
Parent bin: Cell wall organisation > pectin > xylogalacturonan > biosynthesis

Genes assigned to this bin (8):
- TWI18G0504
- TWI32G1223
- TWI34G0571
- TWI34G1072
- TWI34G1508
- TWI36G1023
- TWI63G1182
- TWI77G0461
